Organism: Hordeum vulgare subsp. vulgare
Source: BarleyCyc enzyme list, placed on PMN pathways by enzyme name (computationally predicted pathway/genome database)

Steps:
1. a phosphatidylcholine + a 1,2-diacyl-sn-glycerol => a 1,2-diacyl-sn-glycerol + a phosphatidylcholine (EC 2.7.8)
   no enzyme is linked to this step in the database
2. a phosphatidylcholine + CMP + H+ => a 1,2-diacyl-sn-glycerol + CDP-choline (EC 2.7.8.2)
   enzyme: diacylglycerol cholinephosphotransferase, encoded by HORVU.MOREX.r3.7HG0662670, HORVU.MOREX.r3.6HG0550260, HORVU.MOREX.r3.7HG0720130

Genes (3): HORVU.MOREX.r3.7HG0662670, HORVU.MOREX.r3.6HG0550260, HORVU.MOREX.r3.7HG0720130

The pathway described above is: diacylglycerol biosynthesis (PUFA enrichment in oilseed)

Identifier: PWY-6804
Pathway class: Fatty Acid and Lipid Biosynthesis
Linked pathways: a phosphatidylcholine -> phospholipid desaturation; a 1,2-diacyl-sn-glycerol -> diacylglycerol and triacylglycerol biosynthesis
Evidence in the reference record: experimental
References: PMID 19833868

Summary (from the reference record of this pathway):
Triacyglycerols (TAG) from vegetable oils are a major source of essential fatty acids in human diet, namely polyunsaturated fatty acids (PUFA) linoleate (18:2) and linolenate (18:3). In oilseeds, TAG is synthesized via the Kennedy pathway, where the precursor diacylglycerol (DAG) is de novo synthesized from glycerol-3-phosphate. In addition to the Kennedy pathway, there are several other paths supplying DAG for TAG biosynthesis during seed development in plants [PMID 19329563]. Since further desaturation of 18:1 to form 18:2 and 18:3 occurs mainly in phosphatidylcholine (PC, see phospholipid desaturation), together, these alternative paths in converting PC to DAG can provide enrichment of the PUFA content in TAG. 1) reverse reaction of CDP-choline:1,2-diacylglycerol cholinephosphotransferase (CPT, 2.7.8.2) Radio tracer studies using microsomes isolated from developing safflower cotyledons indicated that CPT catalyzes a reversible exchange of diacylglycerol moieties between pools of PC and DAG. The maximum activity of CPT coincides with the maximum rate of accumulation of PC and TAG. It is very plausible that the releasing of PUFA-contained DAG from PC, catalyzed by the reverse activity of CPT, may contribute to the enrichment of PUFA in TAG. 2) phosphatidylcholine:diacylglycerol cholinephosphotransferase A novel enzyme was recently isolated from Arabidopsis [PMID 19833868]. The Arabidopsis phosphatidylcholine:diacylglycerol cholinephosphotransferase, encoded by ROD1, catalyzes the transfer of phosphocholine head group from PC to DAG. The interconversion of PC and DAG catalyzed by ROD1 provides a major route through which 18:1 (in DAG) enters PC for further desaturation, and in turn the PUFAs 18:2 and 18:3 (in PC) re-enter to the DAG pool for TAG biosynthesis. Arabidopsis ROD1 mutants had a 40% reduction of 18:2 and 18:3 in the seed TAG. It was postulated that a phospholipase C (3.1.4.3) activity may also generate DAG for TAG synthesis. However no such activity has been reported in developing seeds [PMID 19329563]. Besides the paths depicted here, an acyl editing mechanism also exists that can further enrich PUFA in oilseed TAG [PMID 19329563].
